Path2Models BMID000000141967: Biotin metabolism
Organism: Aedes aegypti
4 reactions and 2 genes.
The model assigns no subsystems; reactions are grouped by the KEGG pathway of their KEGG reaction, so a group may be only a fragment of its pathway. Arrows are two-way because the pipeline did not curate directions.

1. biotin:CoA ligase (AMP-forming), EC 6.2.1.11, 6.3.4.10, 6.3.4.11, 6.3.4.15, 6.3.4.9
   H(+) + ATP + biotin <-> diphosphate(3-) + biotinyl-5'-AMP  (intracellular)
   Genes: AaeL_AAEL009340

2. Biotinyl-5'-AMP:apo-[carboxylase] ligase (AMP-forming), EC 6.3.4.10, 6.3.4.11, 6.3.4.15, 6.3.4.9
   H(+) + AMP + Holo-[carboxylase] <-> biotinyl-5'-AMP + Apo-[carboxylase]  (intracellular)
   Genes: AaeL_AAEL009340

3. glutaryl-[acp]-methyl-ester:malonyl-[acyl-carrier protein] C-acyltransferase (decarboxylating), EC 2.3.1.179, 2.3.1.41
   CO(2) + holo-[acyl-carrier protein] + 3-Ketopimeloyl-[acp] methyl ester <-> carboxyacetyl-[acyl-carrier protein] + Glutaryl-[acp] methyl ester  (intracellular)
   Genes: AaeL_AAEL002113

4. malonyl-[acyl-carrier protein]-methyl-ester:malonyl-[acyl-carrier protein] C-acyltransferase, EC 2.3.1.179, 2.3.1.41
   CO(2) + holo-[acyl-carrier protein] + 3-Ketoglutaryl-[acp] methyl ester <-> carboxyacetyl-[acyl-carrier protein] + Malonyl-[acp] methyl ester  (intracellular)
   Genes: AaeL_AAEL002113

Genes: AaeL_AAEL009340, AaeL_AAEL002113